MapMan bin: Protein biosynthesis > ribosome biogenesis > small ribosomal subunit (SSU) > SSU proteome > component eS24
Species: Physcomitrium patens
Database: MapMan bin assignment (MapMan store resource 542)
Identifier: 17.1.3.1.26
Parent bin: Protein biosynthesis > ribosome biogenesis > small ribosomal subunit (SSU) > SSU proteome

Genes assigned to this bin (6):
- pp3c13_22220v3.1
- pp3c4_16903v3.1
- pp3c4_16900v3.1
- pp3c3_19700v3.1
- pp3c12_10760v3.1
- pp3c12_10870v3.1
